alanine biosynthesis II

Organism: Streptococcus pneumoniae D39
Source: SPNE373153Cyc 17.0 (computationally predicted pathway/genome database)

Reactions in order:
1. L-glutamate + pyruvate <=> 2-oxoglutarate + L-alanine (EC 2.6.1.2; ALANINE-AMINOTRANSFERASE-RXN)
   enzyme: aminotransferase AlaT, encoded by SPD_1791; located in cytoplasm

Genes (1): SPD_1791

Identifier: ALANINE-SYN2-PWY
Pathway class: Alanine Biosynthesis
Part of: superpathway of alanine biosynthesis
Evidence: computational
